Alpha-ribazole biosynthesis in Motilimonas pumila

Class: Nucleoside biosynthesis. Proteins placed by automatic annotation (unreviewed entries).

Sub-pathway: alpha-ribazole from 5,6-dimethylbenzimidazole
Step 1 of 2: nicotinate-nucleotide--dimethylbenzimidazole phosphoribosyltransferase (EC 2.4.2.21). Genes: cobT (D1Z90_16570, A0A418YB95)
  5,6-dimethylbenzimidazole + nicotinate beta-D-ribonucleotide = alpha-ribazole 5'-phosphate + nicotinate + H(+) [RHEA:11196]
